A KEGG organism pathway
Organism: Lacticaseibacillus styriensis (Prokaryotes > Bacteria > Bacilli > Lacticaseibacillus)
The steps and any description are KEGG's general ones. This genome's genes are matched to them by orthology.
Only part of this genome's gene assignments is listed here.

Reactions:
Enzyme N6-(dihydrolipoyl)lysine <=> Enzyme N6-(lipoyl)lysine. Enzyme N6-(dihydrolipoyl)lysine + NAD+ <=> Enzyme N6-(lipoyl)lysine + NADH + H+ (R07618, EC 1.8.1.4). Catalysed by dihydrolipoyl dehydrogenase: lpdA (LACSTY_001298).
Fumarate <=> (S)-Malate. (S)-Malate <=> Fumarate + H2O (R01082, EC 4.2.1.2). Catalysed by fumarate hydratase, class II: LACSTY_002314.
Pyruvate + Thiamin diphosphate => 2-(alpha-Hydroxyethyl)thiamine diphosphate. Pyruvate + Thiamin diphosphate <=> 2-(alpha-Hydroxyethyl)thiamine diphosphate + CO2 (R00014, EC 1.2.4.1). Catalysed by pyruvate dehydrogenase E1 component subunit alpha: pdhA (LACSTY_001295); pyruvate dehydrogenase E1 component subunit beta: LACSTY_001296.
2-(alpha-Hydroxyethyl)thiamine diphosphate + Enzyme N6-(lipoyl)lysine <=> [Dihydrolipoyllysine-residue acetyltransferase] S-acetyldihydrolipoyllysine + Thiamin diphosphate (R03270, EC 1.2.4.1). Catalysed by pyruvate dehydrogenase E1 component subunit alpha: pdhA; pyruvate dehydrogenase E1 component subunit beta: LACSTY_001296.

The pathway described above: Citrate cycle (TCA cycle) - Lacticaseibacillus styriensis
KEGG pathway lsb00020
Class: Metabolism > Carbohydrate metabolism

The citrate cycle (TCA cycle, Krebs cycle) is an important aerobic pathway for the final steps of the oxidation of carbohydrates and fatty acids. The cycle starts with acetyl-CoA, the activated form of acetate, derived from glycolysis and pyruvate oxidation for carbohydrates and from beta oxidation of fatty acids. The two-carbon acetyl group in acetyl-CoA is transferred to the four-carbon compound of oxaloacetate to form the six-carbon compound of citrate. In a series of reactions two carbons in citrate are oxidized to CO2 and the reaction pathway supplies NADH for use in the oxidative phosphorylation and other metabolic processes. The pathway also supplies important precursor metabolites including 2-oxoglutarate. At the end of the cycle the remaining four-carbon part is transformed back to oxaloacetate. According to the genome sequence data, many organisms seem to lack genes for the full cycle, but contain genes for specific segments.

Modules complete in this genome:
Gluconeogenesis, oxaloacetate => fructose-6P (M00003)
